Alanine, aspartate and glutamate metabolism in unclassified Oscillibacter (metagenomic species pangenome msp_1143)
Subsystem of Gut microbiome atlas model msp_1143, a genome-scale metabolic model of unclassified Oscillibacter (metagenomic species pangenome msp_1143). It holds 11 reactions.
The model file names no subsystems; reactions are grouped by the subsystem or pathway that their identifiers have in BiGG, VMH, KEGG or MetaCyc, so a group may be only a fragment of its pathway.

- NADPH + NH3 + 2-Oxoglutarate + H+ → H2O + NADP + L-Glutamate in the cytosol. L-Glutamate:NADP+ oxidoreductase (deaminating) (EC 1.4.1.3, 1.4.1.4), no gene assigned.
- ATP + NH3 + L-Glutamate → ADP + Phosphate + L-Glutamine + H+ in the cytosol. L-Glutamate:ammonia ligase (ADP-forming) (EC 6.3.1.2), no gene assigned.
- NADPH + 2-Oxoglutarate + L-Glutamine + H+ → NADP + 2 L-Glutamate in the cytosol. L-Glutamate:NADP+ oxidoreductase (transaminating) (EC 1.4.1.13), no gene assigned.
- 2-Oxoglutarate + L-Aspartate ⇌ L-Glutamate + Oxaloacetate in the cytosol. L-Aspartate:2-oxoglutarate aminotransferase (EC 2.6.1.1), no gene assigned.
- 2-Oxoglutarate + GABA ⇌ L-Glutamate + 4-Oxobutanoate in the cytosol. 4-Aminobutanoate:2-oxoglutarate aminotransferase (EC 2.6.1.19), no gene assigned.
- H2O + L-Glutamine → NH3 + L-Glutamate in the cytosol. L-Glutamine amidohydrolase (EC 3.5.1.2, 3.5.1.38, 6.3.5.5), no gene assigned.
- H2O + ATP + L-Aspartate + L-Glutamine → PPi + AMP + L-Glutamate + L-Asparagine in the cytosol. L-aspartate:L-glutamine amido-ligase (AMP-forming) (EC 6.3.5.4), no gene assigned.
- H2O + L-Asparagine → NH3 + L-Aspartate in the cytosol. L-Asparagine amidohydrolase (EC 3.5.1.1, 3.5.1.38), no gene assigned.
- ATP + NH3 + L-Aspartate → PPi + AMP + L-Asparagine in the cytosol. L-Aspartate:ammonia ligase (AMP-forming) (EC 6.3.1.1), no gene assigned.
- L-Aspartate ⇌ D-Aspartate in the cytosol. L-Aspartate racemase (EC 5.1.1.13), no gene assigned.
- L-Glutamine + D-fructose-6-phosphate → L-Glutamate + D-Glucosamine phosphate in the cytosol. L-Glutamine:D-fructose-6-phosphate aminotransferase (hexose (EC 2.6.1.16), no gene assigned.